A KEGG organism pathway
Organism: Vibrio cholerae O1 O395 (Prokaryotes > Bacteria > other Gammaproteobacteria > Vibrio)
The steps and any description are KEGG's general ones. This genome's genes are matched to them by orthology.

Reactions
* 7-Methyl-3-oxo-6-octenoyl-CoA => 5-Methylhex-4-enoyl-CoA. 7-Methyl-3-oxo-6-octenoyl-CoA + CoA <=> 5-Methylhex-4-enoyl-CoA + Acetyl-CoA (R08091, EC 2.3.1.16). Catalysed by acetyl-CoA acyltransferase: fadA (VC395_0196), hadHB (VC395_1060).
* (2E)-5-Methylhexa-2,4-dienoyl-CoA => 3-Hydroxy-5-methylhex-4-enoyl-CoA. (2E)-5-Methylhexa-2,4-dienoyl-CoA + H2O <=> 3-Hydroxy-5-methylhex-4-enoyl-CoA (R08093, EC 4.2.1.17). Catalysed by 3-hydroxyacyl-CoA dehydrogenase / enoyl-CoA hydratase / 3-hydroxybutyryl-CoA epimerase: yfcX (VC395_1061); 3-hydroxyacyl-CoA dehydrogenase / enoyl-CoA hydratase / 3-hydroxybutyryl-CoA epimerase / enoyl-CoA isomerase: fadB (VC395_0197).
* 3-Hydroxy-5-methylhex-4-enoyl-CoA => 5-Methyl-3-oxo-4-hexenoyl-CoA. 3-Hydroxy-5-methylhex-4-enoyl-CoA + NAD+ <=> 5-Methyl-3-oxo-4-hexenoyl-CoA + NADH + H+ (R08094, EC 1.1.1.35). Catalysed by 3-hydroxyacyl-CoA dehydrogenase / enoyl-CoA hydratase / 3-hydroxybutyryl-CoA epimerase: yfcX; 3-hydroxyacyl-CoA dehydrogenase / enoyl-CoA hydratase / 3-hydroxybutyryl-CoA epimerase / enoyl-CoA isomerase: fadB.
* 5-Methyl-3-oxo-4-hexenoyl-CoA => 3-Methylcrotonyl-CoA. 5-Methyl-3-oxo-4-hexenoyl-CoA + CoA <=> 3-Methylcrotonyl-CoA + Acetyl-CoA (R08095, EC 2.3.1.16). Catalysed by acetyl-CoA acyltransferase: fadA, hadHB.
* cis-2-Methyl-5-isopropylhexa-2,5-dienoyl-CoA => 3-Hydroxy-2,6-dimethyl-5-methylene-heptanoyl-CoA. cis-2-Methyl-5-isopropylhexa-2,5-dienoyl-CoA + H2O <=> 3-Hydroxy-2,6-dimethyl-5-methylene-heptanoyl-CoA (R06411, EC 4.2.1.17). Catalysed by 3-hydroxyacyl-CoA dehydrogenase / enoyl-CoA hydratase / 3-hydroxybutyryl-CoA epimerase: yfcX; 3-hydroxyacyl-CoA dehydrogenase / enoyl-CoA hydratase / 3-hydroxybutyryl-CoA epimerase / enoyl-CoA isomerase: fadB.
* trans-2-Methyl-5-isopropylhexa-2,5-dienoyl-CoA => 3-Hydroxy-2,6-dimethyl-5-methylene-heptanoyl-CoA. trans-2-Methyl-5-isopropylhexa-2,5-dienoyl-CoA + H2O <=> 3-Hydroxy-2,6-dimethyl-5-methylene-heptanoyl-CoA (R06412, EC 4.2.1.17). Catalysed by 3-hydroxyacyl-CoA dehydrogenase / enoyl-CoA hydratase / 3-hydroxybutyryl-CoA epimerase: yfcX; 3-hydroxyacyl-CoA dehydrogenase / enoyl-CoA hydratase / 3-hydroxybutyryl-CoA epimerase / enoyl-CoA isomerase: fadB.

The pathway described above: Pinene, camphor and geraniol degradation - Vibrio cholerae O1 O395
KEGG pathway vcr00907
Class: Metabolism > Metabolism of terpenoids and polyketides
